Spermidine biosynthesis in Camellia sinensis

Class: Amine and polyamine biosynthesis. Proteins placed by automatic annotation (unreviewed entries).

Sub-pathway: spermidine from putrescine
Step 1 of 1: spermidine synthase (EC 2.5.1.16). Genes: U3PXP6, A0A0E3DGE7, HYC85_021351 (A0A7J7GL89), HYC85_001269 (A0A7J7I4X5)
  S-adenosyl 3-(methylsulfanyl)propylamine + putrescine = S-methyl-5'-thioadenosine + spermidine + H(+) [RHEA:12721]
